# Phosphonate and phosphinate metabolism - Providencia sp. TYF-12
KEGG pathway prov00440
Organism: Providencia sp. TYF-12 (Prokaryotes > Bacteria > Enterobacteria > Providencia)
Derived from the reference map by orthology, which does not show that the pathway is active here.
Only part of this genome's gene assignments is listed here.
Class: Metabolism > Metabolism of other amino acids

[Reactions]
2-Aminoethylphosphonate => Phosphonoacetaldehyde. 2-Aminoethylphosphonate + Pyruvate <=> Phosphonoacetaldehyde + L-Alanine (R04152, EC 2.6.1.37). Catalysed by 2-aminoethylphosphonate-pyruvate transaminase: phnW (ABE954_19950).
